# Bacterial chemotaxis - Bacillus vallismortis
KEGG pathway bvm02030
Organism: Bacillus vallismortis (Prokaryotes > Bacteria > Bacilli > Bacillus)
Genes are placed on KEGG's reference pathway by orthology. The organism may not use every step.
Class: Cellular Processes > Cell motility

Interactions and regulation (reference wiring, genes placed by orthology):
- B9C48_08305 [cheA] activates B9C48_08255 [cheY]/B9C48_09070 [cheY], B9C48_08300 [cheB] and B9C48_07055 [cheV] by phosphorylation.
- B9C48_08300 [cheB] activates and inhibits B9C48_07020 [mcp] group (B9C48_07020 [mcp], B9C48_14435 [mcp], B9C48_14440 [mcp], B9C48_14445 [mcp], B9C48_14450 [mcp]) by demethylation.
- B9C48_07020 [mcp] group activates the complex of B9C48_08310 [cheW] + B9C48_08305 [cheA].
- B9C48_08255 [cheY]/B9C48_09070 [cheY] acts indirectly on the complex of B9C48_08250 [fliN] + B9C48_08245 [fliM] + B9C48_08195 [fliG].
- B9C48_08255 [cheY]/B9C48_09070 [cheY] dissociates from B9C48_08315 [cheC].
- B9C48_08315 [cheC] binds B9C48_08320 [cheD].
- B9C48_08320 [cheD] activates B9C48_07020 [mcp] group.
- The complex of B9C48_08250 [fliN] + B9C48_08245 [fliM] + B9C48_08195 [fliG] acts indirectly on the complex of B9C48_06880 [motA]/B9C48_13745 [motA] + B9C48_06875 [motB]/B9C48_13740 [motB].
- B9C48_10615 [cheR] activates and inhibits B9C48_07020 [mcp] group by methylation.
- B9C48_08250 [fliN] inhibits B9C48_08255 [cheY]/B9C48_09070 [cheY] by dephosphorylation.
- D-Ribose activates B9C48_16995 [rbsB].

Genes:
- B9C48_07020: chemotaxis protein [K03406]
- B9C48_14435: chemotaxis protein [K03406]
- B9C48_14440: chemotaxis protein [K03406]
- B9C48_14445: chemotaxis protein [K03406]
- B9C48_14450: chemotaxis protein [K03406]
- B9C48_16995: D-ribose ABC transporter substrate-binding protein [K10439]
- B9C48_08305: chemotaxis protein CheA [K03407; EC 2.7.13.3]
- B9C48_08310: chemotaxis protein CheW [K03408]
- B9C48_08255: response regulator [K03413]
- B9C48_09070: two-component system response regulator [K03413]
- B9C48_08315: CheY-P-specific phosphatase CheC [K03410]
- B9C48_08300: chemotaxis response regulator protein-glutamate methylesterase [K03412; EC 3.1.1.61, 3.5.1.44]
- B9C48_07055: chemotaxis protein CheV [K03415]
- B9C48_08320: chemoreceptor glutamine deamidase CheD [K03411; EC 3.5.1.44]
- B9C48_10615: chemotaxis protein [K00575; EC 2.1.1.80]
- B9C48_08195: flagellar motor switch protein FliG [K02410]
- B9C48_08245: flagellar motor switch protein FliM [K02416]
- B9C48_08250: flagellar motor switch phosphatase FliY [K02417]
- B9C48_06880: flagellar motor protein MotA [K02556]
- B9C48_13745: motility protein [K02556]
- B9C48_06875: flagellar motor protein MotB [K02557]
- B9C48_13740: flagellar motor protein MotS [K02557]
